# Moumouvirus goulette

Carbohydrate-active enzymes of this genome, by CAZy family (locus or protein name [GenBank protein]).
Taxonomy ID: 1247379
Lineage: Viruses; Varidnaviria; Bamfordvirae; Nucleocytoviricota; Megaviricetes; Imitervirales; Orthomivirineae; Mimiviridae; Megamimivirinae; Moumouvirus; massiliense; Moumouvirus goulette
GlycosylTransferases (GT) in 9 proteins

GT4 (1): glt_00473 (fragment) [AGF85282.1]
GT8 (1): glt_00760 [AGF85565.1]
GT25 (1): glt_00693 [AGF85498.1]
GT25+GT10 (1): glt_00218 [AGF85027.1]
GT32 (2): glt_00486 [AGF85295.1]; glt_00485 [AGF85294.1]
GTnc (1): glt_00768 [AGF85573.1]
GTnc+GTnc (1): glt_00729 [AGF85534.1]